superpathway of pyrimidine ribonucleosides salvage

Organism: Sorghum bicolor
Source: SorghumBicolorCyc table of 20230103 (computationally predicted pathway/genome database)

Reaction steps:
[pyrimidine ribonucleosides salvage II]
1. H+ + H2O + cytidine => uridine + ammonium (EC 3.5.4.5; CYTIDEAM2-RXN)
   enzyme: cytidine deaminase, encoded by Sobic.003G275300, Sobic.008G098400, Sobic.001G261480
2. uridine + H2O => D-ribofuranose + uracil (EC 3.2.2.3; URIDINE-NUCLEOSIDASE-RXN)
   enzyme: uridine nucleosidase, encoded by Sobic.007G169700
[pyrimidine nucleobases salvage I]
3. 5-phospho-α-D-ribose 1-diphosphate + uracil => diphosphate + UMP (EC 2.4.2.9; URACIL-PRIBOSYLTRANS-RXN)
   enzyme: uracil phosphoribosyltransferase, encoded by Sobic.009G160500, Sobic.008G190400, Sobic.004G000100, Sobic.007G194700, Sobic.007G218600, Sobic.002G257200
[pyrimidine ribonucleosides salvage I]
4. uridine + ATP => H+ + UMP + ADP (EC 2.7.1.48; URIDINEKIN-RXN)
   enzyme: uridine kinase, encoded by Sobic.003G129300, Sobic.008G156700, Sobic.008G190400, Sobic.004G265800, Sobic.004G000100, Sobic.007G194700, Sobic.006G037700, Sobic.002G257200
   follows step 1
5. cytidine + ATP => CMP + ADP + H+ (EC 2.7.1.48, 2.7.1.213; CYTIKIN-RXN)
   no enzyme is linked to this step in the database
[UTP and CTP de novo biosynthesis]
6. ATP + UMP => ADP + UDP (EC 2.7.4.22, 2.7.4.14; RXN-12002)
   enzyme: UMP kinase, encoded by Sobic.010G007500, Sobic.003G439600, Sobic.004G318100, Sobic.007G223100, Sobic.006G003300, Sobic.006G065800
7. ATP + UDP => ADP + UTP (EC 2.7.4.6; UDPKIN-RXN)
   no enzyme is linked to this step in the database
8. ATP + UTP + L-glutamine + H2O => 2 H+ + ADP + phosphate + CTP + L-glutamate (EC 6.3.4.2; CTPSYN-RXN)
   enzyme: CTP synthetase, encoded by Sobic.008G127100, Sobic.009G239301, Sobic.009G239500, Sobic.003G017300, Sobic.003G241000, Sobic.003G221200
[CMP phosphorylation]
9. ATP + CMP <=> ADP + CDP (EC 2.7.4.14, 2.7.4.25; RXN-11832)
   enzyme: CMP kinase, encoded by Sobic.010G007500, Sobic.004G318100, Sobic.007G223100, Sobic.006G003300
10. ATP + CDP => ADP + CTP (EC 2.7.4.6; CDPKIN-RXN)
   enzyme: nucleoside-diphosphate kinase, encoded by Sobic.002G306900, Sobic.001G295200, Sobic.004G184500, Sobic.008G091400, Sobic.008G123600, Sobic.009G259200

Genes (32): Sobic.003G275300, Sobic.008G098400, Sobic.001G261480, Sobic.007G169700, Sobic.009G160500, Sobic.008G190400, Sobic.004G000100, Sobic.007G194700, Sobic.007G218600, Sobic.002G257200, Sobic.003G129300, Sobic.008G156700, Sobic.004G265800, Sobic.006G037700, Sobic.010G007500, Sobic.003G439600, Sobic.004G318100, Sobic.007G223100, Sobic.006G003300, Sobic.006G065800, Sobic.008G127100, Sobic.009G239301, Sobic.009G239500, Sobic.003G017300, Sobic.003G241000, Sobic.003G221200, Sobic.002G306900, Sobic.001G295200, Sobic.004G184500, Sobic.008G091400, Sobic.008G123600, Sobic.009G259200

Identifier: PWY-7196
Pathway class: Pyrimidine Nucleotide Salvage
Sub-pathways: CMP phosphorylation; UTP and CTP de novo biosynthesis; pyrimidine nucleobases salvage I; pyrimidine ribonucleosides salvage I; pyrimidine ribonucleosides salvage II
Linked pathways: cytidine -> transport
Evidence in the reference record: computational

Summary (from the reference record of this pathway):
General Background The essential ribonucleoside triphosphates (UTP and CTP) can be synthesized either de novo (see superpathway of pyrimidine ribonucleotides de novo biosynthesis) or by utilizing free pyrimidine bases (uracil and cytosine) or their nucleosides (uridine and cytidine) by importing them from the environment. Both free bases and nucleosides can be imported into the cell by specialized transporters [PMID 8982282, 22616996, 22857534]. On the other hand, nucleotides (which are phosphorylated) can not be imported due to their negative charge, and thus can not be salvaged from the environment. Salvage is very important for many types of organisms and cells. Studies with the plant Arabidopsis thaliana showed that uracil salvage is necessary for early development [PMID 19563437] and that uridine salvage plays a crucial role in photoassimilate allocation and partioning [PMID 21828290]. The inability to salvage uracil caused a light-dependent dramatic pale-green to albino phenotype, dwarfism and the inability to produce viable progeny in loss-of-function mutants [PMID 19563437]. In mammals it is generally accepted that only the liver and kidney maintain de novo pyrimidine and purine synthesis, and supply other tissues and organs, including the brain, with pyrimidine nucleosides (mainly uridine) and purine nucleosides and bases for nucleotide synthesis [PMID 11782482, 15772079, 16769123]. Any of the pyrimidine bases and pyrimidine nucleosides can in theory serve as a total source of pyrimidine for ribonucleoside triphosphates biosynthesis (and subsequently for deoxyribonucleoside triphosphates synthesis). It is well documented that yeast prefer to salvage nucleobases, while animals prefer the salvage of nucleosides. About This Pathway This superpathway combines multiple routes in which some organisms (including bacteria, yeast and plants) can salvage the pyrimidine ribonucleosides cytidine and uridine and convert them to the ribonucleotide UMP, which can serve as a precursor for the synthesis of all other pyrimidine nucleotides. Since most of the salvage enzymes have higher activity with uridine, most of the available cytidine is coverted to uridine by cytidine deaminase, EC 3.5.4.5, cytidine deaminase. Uridine is then converted to UMP in one of two routes. In the first route, this transformation is achieved in a single step by the enzyme uridine kinase (EC 2.7.1.48). In most organisms this enzyme is also active with cytidine, and thus can form CMP as well (although this has not been shown yet for the plant enzymes). In the second route, uridine is first hydrolyzed to the nucleobase uracil by uridine nucleosidase (EC 3.2.2.3), and the nucleobase is phosphoribosylated to UMP by the enzyme uracil phosphoribosyltransferase (EC 2.4.2.9). Mammals have not been included in this superpathway, since they do not have the enzyme uridine nucleosidase and thus can not convert uridine to uracil. They do utilize a nucleoside kinase-based pathway (see pyrimidine nucleobases salvage I).
